4 hydroxyphenylacetate catabolism in Parafilimonas terrae DSM 28286
Subsystem of EMBL GEMs Parafilimonas terrae DSM 28286, a genome-scale metabolic model of Parafilimonas terrae DSM 28286. It holds 4 reactions and 4 genes.
The model file names no subsystems; reactions are grouped by the subsystem or pathway that their identifiers have in BiGG, VMH, KEGG or MetaCyc, so a group may be only a fragment of its pathway.

1. 3 4 dihydroxyphenylacetate 2 3 dioxygenase, EC 1.13.11.15
   O2 + 3-4-Dihydroxyphenylacetate → H+ + 2-Hydroxy-5-carboxymethylmuconate-Semialdehyde  (cytosol)
   Genes: WP_090657672.1

2. 4 carboxy 2 hydroxymuconate 6 semialdehyde dehydrogenase, EC 1.2.1.60
   H2O + NAD+ + 2-Hydroxy-5-carboxymethylmuconate-Semialdehyde → 2 H+ + NADH + 5-Carboxymethyl-2-hydroxymuconate  (cytosol)
   Genes: WP_090660873.1

3. 5 carboxymethyl 2 hydroxymuconate delta isomerase, EC 5.3.3.10
   5-Carboxymethyl-2-hydroxymuconate → 5-Carboxy-2-oxohept-3-enedioate  (cytosol)
   Genes: WP_090662989.1

4. 5 carboxy 2 oxohept 3 enedioate decarboxylation
   H+ + 5-Carboxy-2-oxohept-3-enedioate → CO2 + 2-Hydroxyhepta-2-4-dienedioate  (cytosol)
   Genes: WP_090663262.1